One subsystem of EMBL GEMs Serinicoccus profundi MCCC 1A05965, a genome-scale metabolic model of Serinicoccus profundi MCCC 1A05965: 14 reactions and 13 genes.
The model file names no subsystems; reactions are grouped by the subsystem or pathway that their identifiers have in BiGG, VMH, KEGG or MetaCyc, so a group may be only a fragment of its pathway.

reaction | equation | compartment | EC | gene rule | PMID
Glycolaldehyde dehydrogenase | Glycolaldehyde + H2O + NAD+ => Glycolate + 2 H+ + NADH | cytosol | 1.2.1.21 | WP_010147019.1 or WP_010149181.1 | -
2-amino-4-hydroxy-6-hydroxymethyldihydropteridine diphosphokinase | ATP + 2 Amino 4 hydroxy 6 hydroxymethyl 7 8 dihydropteridine => AMP + H+ + 2 Amino 4 hydroxy 6 hydroxymethyl 7 8 dihydropteridine diphosphate | cytosol | - | WP_010148211.1 | -
Dihydropteroate synthase | 4-Aminobenzoate + 2 Amino 4 hydroxy 6 hydroxymethyl 7 8 dihydropteridine diphosphate => Dihydropteroate + Diphosphate | cytosol | 2.5.1.15 | WP_010148212.1 or WP_033229277.1 | -
Dihydrofolate reductase | 7,8-Dihydrofolate + NADP+ <=> NADPH + Folate | cytosol | - | WP_010147829.1 | -
Folate reductase | NADPH + Folate => 7,8-Dihydrofolate + NADP+ | cytosol | 1.5.1.3 | WP_010147829.1 | -
Aminomethyltransferase | 5-Formyltetrahydrofolate + H+ => H2O + 5,10-Methenyltetrahydrofolate | cytosol | 2.1.2.10 | WP_010146456.1 | -
Methenyltetrahydrofolate cyclohydrolase | H2O + 5,10-Methenyltetrahydrofolate <=> 10-Formyltetrahydrofolate + H+ | cytosol | 3.5.4.9 | WP_010147138.1 or WP_010147874.1 | -
Formyltetrahydrofolate deformylase | 10-Formyltetrahydrofolate + H2O => Formate + H+ + 5,6,7,8-Tetrahydrofolate | cytosol | 3.5.1.10 | WP_010149357.1 | -
Formate-tetrahydrofolate ligase | ATP + Formate + 5,6,7,8-Tetrahydrofolate => 10-Formyltetrahydrofolate + ADP + Phosphate | cytosol | 6.3.4.3 | WP_010147138.1 | -
Glycine Cleavage System | Glycine + NAD+ + 5,6,7,8-Tetrahydrofolate => CO2 + 5,10-Methylenetetrahydrofolate + NADH + Ammonium | cytosol | 2.1.2.10 | WP_010146067.1 | -
Methylenetetrahydrofolate dehydrogenase (NADP) | 5,10-Methylenetetrahydrofolate + NADP+ <=> 5,10-Methenyltetrahydrofolate + NADPH | cytosol | 1.5.1.5 | WP_010147874.1 | -
Tetrahydrofolate aminomethyltransferase | H2O + 5,10-Methenyltetrahydrofolate => 5-Formyltetrahydrofolate + H+ | cytosol | 2.1.2.10 | - | -
5 formethyltetrahydrofolate cyclo ligase | 5-Formyltetrahydrofolate + ATP => ADP + 5,10-Methenyltetrahydrofolate + Phosphate | cytosol | 6.3.3.2 | WP_010148115.1 | -
Methylenetetrahydrofolate dehydrogenase  NAD | 5,10-Methylenetetrahydrofolate + NAD+ => 5,10-Methenyltetrahydrofolate + NADH | cytosol | 1.5.1.15 | WP_010147874.1 or WP_081480505.1 | -

Subsystem: Folate Metabolism